Organism: Mobiluncus porci. Proteins placed by automatic annotation (unreviewed entries).

Sub-pathway: glycine from L-serine
Step 1 of 1: glycine hydroxymethyltransferase (EC 2.1.2.1). Genes: glyA (FYJ63_09840, A0A7K0K4Y7)
  (6R)-5,10-methylene-5,6,7,8-tetrahydrofolate + glycine + H2O = (6S)-5,6,7,8-tetrahydrofolate + L-serine [RHEA:15481]

Pathway: glycine biosynthesis (amino-acid biosynthesis) in Mobiluncus porci.
